Amino acid metabolism > biosynthesis > aspartate family > asparagine > L-asparaginase
Chenopodium quinoa, MapMan bin assignment (PLAZA 5.0)

Identifier: 4.1.2.1.2
Parent bin: Amino acid metabolism > biosynthesis > aspartate family > asparagine

Genes assigned to this bin (3):
- AUR62032135
- LOC110711251 (probable isoaspartyl peptidase/L-asparaginase 2)
- LOC110722236 (isoaspartyl peptidase/L-asparaginase 1-like)
